L-lysine biosynthesis via AAA pathway in Fusarium pseudograminearum CS3096

Class: Amino-acid biosynthesis. Proteins placed by automatic annotation (unreviewed entries).

Sub-pathway: L-alpha-aminoadipate from 2-oxoglutarate
Step 1 of 5: homocitrate synthase (EC 2.3.3.14). Genes: FPSE_05284 (K3VJC0)
  acetyl-CoA + 2-oxoglutarate + H2O = (2R)-homocitrate + CoA + H(+) [RHEA:12929]
Step 3 of 5: homoaconitate hydratase (EC 4.2.1.36). Genes: FPSE_06063 (K3VHB7)
  (2R,3S)-homoisocitrate = cis-homoaconitate + H2O [RHEA:15485]

Sub-pathway: L-lysine from L-alpha-aminoadipate (fungal route)
Step 1 of 3: L-aminoadipate-semialdehyde dehydrogenase (EC 1.2.1.31); L-2-aminoadipate reductase (EC 1.2.1.95). Genes: FPSE_02931 (K3W1Z2)
  (S)-2-amino-6-oxohexanoate + NADP(+) + H2O = L-2-aminoadipate + NADPH + 2 H(+) [RHEA:12304]
  (S)-2-amino-6-oxohexanoate + AMP + diphosphate + NADP(+) = L-2-aminoadipate + NADPH + ATP + H(+) [RHEA:46936]
  (S)-2-amino-6-oxohexanoate + NAD(+) + H2O = L-2-aminoadipate + NADH + 2 H(+) [RHEA:12308]
Step 3 of 3: saccharopine dehydrogenase (NAD(+), L-lysine-forming) (EC 1.5.1.7). Genes: FPSE_11246 (K3UB29)
  L-saccharopine + NAD(+) + H2O = L-lysine + 2-oxoglutarate + NADH + H(+) [RHEA:12440]
